Histidine metabolism - Trichophyton benhamiae
KEGG pathway abe00340
Organism: Trichophyton benhamiae (Eukaryotes > Fungi > Ascomycetes > Eurotiomycetes)
The steps and any description are KEGG's general ones. This genome's genes are matched to them by orthology.
Class: Metabolism > Amino acid metabolism

## Histidine biosynthesis, PRPP => histidine (module M00026, complete in this genome)
1. 5-Phospho-alpha-D-ribose 1-diphosphate <=> 1-(5-Phospho-D-ribosyl)-ATP. 1-(5-Phospho-D-ribosyl)-ATP + Diphosphate <=> ATP + 5-Phospho-alpha-D-ribose 1-diphosphate (R01071, EC 2.4.2.17). Catalysed by ATP phosphoribosyltransferase: ARB_02430.
2. 1-(5-Phospho-D-ribosyl)-ATP => Phosphoribosyl-AMP. 1-(5-Phospho-D-ribosyl)-ATP + H2O <=> Phosphoribosyl-AMP + Diphosphate (R04035, EC 3.6.1.31). Catalysed by phosphoribosyl-ATP pyrophosphohydrolase / phosphoribosyl-AMP cyclohydrolase / histidinol dehydrogenase: ARB_00034.
3. Phosphoribosyl-AMP => 5-(5-Phospho-D-ribosylaminoformimino)-1-(5-phosphoribosyl)-imidazole-4-carboxamide. Phosphoribosyl-AMP + H2O <=> 5-(5-Phospho-D-ribosylaminoformimino)-1-(5-phosphoribosyl)-imidazole-4-carboxamide (R04037, EC 3.5.4.19). Catalysed by phosphoribosyl-ATP pyrophosphohydrolase / phosphoribosyl-AMP cyclohydrolase / histidinol dehydrogenase: ARB_00034.
4. 5-(5-Phospho-D-ribosylaminoformimino)-1-(5-phosphoribosyl)-imidazole-4-carboxamide <=> N-(5'-Phospho-D-1'-ribulosylformimino)-5-amino-1-(5''-phospho-D-ribosyl)-4-imidazolecarboxamide (R04640, EC 5.3.1.16). Catalysed by phosphoribosylformimino-5-aminoimidazole carboxamide ribotide isomerase: ARB_04078.
5. N-(5'-Phospho-D-1'-ribulosylformimino)-5-amino-1-(5''-phospho-D-ribosyl)-4-imidazolecarboxamide => D-erythro-1-(Imidazol-4-yl)glycerol 3-phosphate. N-(5'-Phospho-D-1'-ribulosylformimino)-5-amino-1-(5''-phospho-D-ribosyl)-4-imidazolecarboxamide + L-Glutamine <=> D-erythro-1-(Imidazol-4-yl)glycerol 3-phosphate + 1-(5'-Phosphoribosyl)-5-amino-4-imidazolecarboxamide + L-Glutamate (R04558, EC 4.3.2.10). Catalysed by imidazole glycerol-phosphate synthase: ARB_02630.
6. D-erythro-1-(Imidazol-4-yl)glycerol 3-phosphate => 3-(Imidazol-4-yl)-2-oxopropyl phosphate. D-erythro-1-(Imidazol-4-yl)glycerol 3-phosphate <=> 3-(Imidazol-4-yl)-2-oxopropyl phosphate + H2O (R03457, EC 4.2.1.19). Catalysed by imidazoleglycerol-phosphate dehydratase: ARB_04064.
7. 3-(Imidazol-4-yl)-2-oxopropyl phosphate <=> L-Histidinol phosphate. L-Histidinol phosphate + 2-Oxoglutarate <=> 3-(Imidazol-4-yl)-2-oxopropyl phosphate + L-Glutamate (R03243, EC 2.6.1.9). Catalysed by histidinol-phosphate aminotransferase: ARB_00076.
8. L-Histidinol phosphate => L-Histidinol. L-Histidinol phosphate + H2O <=> L-Histidinol + Orthophosphate (R03013, EC 3.1.3.15). Catalysed by histidinol-phosphatase (PHP family): ARB_03552.
9. L-Histidinol => L-Histidinal. L-Histidinol + NAD+ <=> L-Histidinal + NADH + H+ (R03012, EC 1.1.1.23). Catalysed by phosphoribosyl-ATP pyrophosphohydrolase / phosphoribosyl-AMP cyclohydrolase / histidinol dehydrogenase: ARB_00034.
10. L-Histidinal => L-Histidine. L-Histidinal + H2O + NAD+ <=> L-Histidine + NADH + H+ (R01163, EC 1.1.1.23). Catalysed by phosphoribosyl-ATP pyrophosphohydrolase / phosphoribosyl-AMP cyclohydrolase / histidinol dehydrogenase: ARB_00034.

## Ergothioneine biosynthesis, fungi, histidine => ergothioneine (module M01061, complete in this genome)
1. L-Histidine => Hercynine. L-Histidine + 3 S-Adenosyl-L-methionine + H+ <=> Hercynine + 3 S-Adenosyl-L-homocysteine (R01169, EC 2.1.1.44). Catalysed by L-histidine Nalpha-methyltransferase / hercynylcysteine S-oxide synthase: ARB_02453.
2. Hercynine => S-(Hercyn-2-yl)-L-cysteine S-oxide. Hercynine + L-Cysteine + Oxygen <=> S-(Hercyn-2-yl)-L-cysteine S-oxide + H2O (R11014, EC 1.21.3.10). Catalysed by L-histidine Nalpha-methyltransferase / hercynylcysteine S-oxide synthase: ARB_02453.
3. S-(Hercyn-2-yl)-L-cysteine S-oxide => Ergothioneine. S-(Hercyn-2-yl)-L-cysteine S-oxide + Reduced acceptor <=> Ergothioneine + Pyruvate + Ammonia + Acceptor (R11023, EC 4.4.1.36). Catalysed by hercynylcysteine S-oxide lyase: ARB_04797, ARB_07944.

## Further reactions
Imidazole-4-acetaldehyde => Imidazole-4-acetate. Imidazole-4-acetaldehyde + NAD+ + H2O <=> Imidazole-4-acetate + NADH + H+ (R04065, EC 1.2.1.3). Catalysed by aldehyde dehydrogenase (NAD+): ARB_01730, ARB_05929.

## Modules complete in this genome
Histidine biosynthesis, PRPP => histidine (M00026)
Ergothioneine biosynthesis, fungi, histidine => ergothioneine (M01061)
